# Pavir.2NG429100 targets (part 2 of 2)

Organism: Panicum virgatum
Source: PlantRegMap

Genes with the motif in their promoter, continued:
Pavir.1NG302100, Pavir.4NG322600, Pavir.2KG389400, Pavir.9NG497200, Pavir.5NG340200, Pavir.4NG245000, Pavir.2KG122800, Pavir.9NG768200, Pavir.2NG599600, Pavir.9NG730500, Pavir.9NG411800, Pavir.1KG189500, Pavir.J217400, Pavir.9KG121400, Pavir.1NG439200, Pavir.4NG172900, Pavir.2NG090500, Pavir.9KG404200, Pavir.J553900, Pavir.3KG270500, Pavir.3KG306100, Pavir.9KG337600, Pavir.8KG227700, Pavir.6KG067800, Pavir.7KG061600,
Pavir.4KG185300, Pavir.5NG050400, Pavir.3KG432900, Pavir.7NG236700, Pavir.2KG222900, Pavir.2KG268600, Pavir.6KG397300, Pavir.8NG289000, Pavir.3NG216500, Pavir.3KG318200, Pavir.2KG022300, Pavir.3KG524300, Pavir.3KG134800, Pavir.9NG605800, Pavir.3NG292500, Pavir.3KG544500, Pavir.2NG189900, Pavir.3NG207600, Pavir.7NG182900, Pavir.6KG083700, Pavir.2KG313300, Pavir.9KG110500, Pavir.2KG392100, Pavir.1NG474000, Pavir.3NG210200,
Pavir.2KG195500, Pavir.J279500, Pavir.9NG249800, Pavir.6KG039700, Pavir.5NG149400, Pavir.5KG365800, Pavir.4NG278900, Pavir.4KG005200, Pavir.5KG556900, Pavir.3KG394700, Pavir.8KG041400, Pavir.3NG224400, Pavir.3KG544400, Pavir.4NG294500, Pavir.7NG060600, Pavir.2NG285600, Pavir.8NG205100, Pavir.8KG205600, Pavir.9NG261600, Pavir.3NG128600, Pavir.6NG217100, Pavir.9NG759600, Pavir.5NG412700, Pavir.9KG407700, Pavir.7NG171700,
Pavir.6NG106300, Pavir.6NG289300, Pavir.5KG765100, Pavir.7KG055300, Pavir.7NG235700, Pavir.1KG352000, Pavir.2KG311900, Pavir.2NG041000, Pavir.5NG203500, Pavir.5NG062100, Pavir.6KG206600, Pavir.6NG343900, Pavir.2NG262000, Pavir.8NG300900, Pavir.2NG432200, Pavir.5KG235200, Pavir.4KG270600, Pavir.J251300, Pavir.3NG029500, Pavir.9NG679100, Pavir.1KG160000, Pavir.4NG289400, Pavir.2KG300000, Pavir.2NG294400, Pavir.5NG242000,
Pavir.3KG374900, Pavir.9KG051100, Pavir.8KG195400, Pavir.4NG101200, Pavir.4NG102200, Pavir.7NG062700, Pavir.2NG098000, Pavir.3KG137400, Pavir.4NG077200, Pavir.4NG300000, Pavir.1KG267200, Pavir.9KG274200, Pavir.J759100, Pavir.2KG577100, Pavir.2NG535900, Pavir.8NG340100, Pavir.9KG112200, Pavir.2NG035500, Pavir.6NG215200, Pavir.5KG236700, Pavir.3NG054900, Pavir.4NG148000, Pavir.3KG178000, Pavir.5KG624700, Pavir.2KG211300,
Pavir.8KG302700, Pavir.8NG252900, Pavir.1NG143200, Pavir.2NG251500, Pavir.7KG039400, Pavir.5KG758900, Pavir.3NG305000, Pavir.7KG353700, Pavir.9KG357800, Pavir.9NG413600, Pavir.1NG335000, Pavir.4KG370100, Pavir.6KG014800, Pavir.4KG054200, Pavir.9NG073300, Pavir.3KG301300, Pavir.9KG186500, Pavir.5KG081800, Pavir.9NG277000, Pavir.9NG779000, Pavir.3KG438000, Pavir.2KG156700, Pavir.5KG222900, Pavir.9NG168000, Pavir.1KG186200,
Pavir.5NG168400, Pavir.2NG485400, Pavir.5NG504100, Pavir.3KG073000, Pavir.4KG298500, Pavir.3KG448300, Pavir.8NG301700, Pavir.5KG744400, Pavir.5KG049500, Pavir.1KG362900, Pavir.2KG257000, Pavir.5NG460700, Pavir.7KG221500, Pavir.3NG142200, Pavir.2KG343600, Pavir.2KG446300, Pavir.3KG498700, Pavir.3KG498900, Pavir.4NG142400, Pavir.2NG035100, Pavir.1NG214900, Pavir.9KG311000, Pavir.6KG322300, Pavir.2KG508900, Pavir.5KG240900,
Pavir.2NG419800, Pavir.8KG347800, Pavir.5NG410900, Pavir.8KG009800, Pavir.7NG127200, Pavir.3KG382900, Pavir.6NG093100, Pavir.1NG080900, Pavir.4KG120000, Pavir.8NG049500, Pavir.5KG302000, Pavir.1KG472400, Pavir.3KG067100, Pavir.2NG229300, Pavir.4KG142500, Pavir.3KG136300, Pavir.6NG101900, Pavir.2NG177100, Pavir.5KG565900, Pavir.5NG431200, Pavir.9NG016600, Pavir.1NG421400, Pavir.5KG468800, Pavir.J589200, Pavir.2KG385400,
Pavir.3KG185200, Pavir.9KG566200, Pavir.4KG153800, Pavir.9NG579500, Pavir.1NG044000, Pavir.9NG257700, Pavir.2NG373700, Pavir.6KG392900, Pavir.9KG061700, Pavir.2NG297100, Pavir.J581400, Pavir.5KG722800, Pavir.7NG232700, Pavir.4NG190800, Pavir.9NG397300, Pavir.2NG482100, Pavir.3KG378700, Pavir.5NG620900, Pavir.6KG088700, Pavir.8NG126300, Pavir.5KG060000, Pavir.9NG769500, Pavir.9KG104500, Pavir.J473500, Pavir.5KG352200,
Pavir.2NG031000, Pavir.2NG011700, Pavir.2KG454400, Pavir.4NG301100, Pavir.8KG165900, Pavir.3NG235600, Pavir.4NG165500, Pavir.J012000, Pavir.5KG575100, Pavir.3NG269000, Pavir.8NG021000, Pavir.J388700, Pavir.5KG037100, Pavir.7NG439400, Pavir.6NG003500, Pavir.J189200, Pavir.8NG157800, Pavir.7KG093200, Pavir.2NG548600, Pavir.3KG216300, Pavir.5NG027300, Pavir.4NG329600, Pavir.2KG288600, Pavir.9NG192900, Pavir.3KG117300,
Pavir.9KG423300, Pavir.7KG042100, Pavir.3KG211600, Pavir.8KG043200, Pavir.1NG106000, Pavir.1NG160700, Pavir.3KG372700, Pavir.2KG453300, Pavir.1NG421200, Pavir.2NG339800, Pavir.4KG354900, Pavir.3KG269600, Pavir.1NG453500, Pavir.1KG293200, Pavir.4NG240100, Pavir.9NG398500, Pavir.9KG436200, Pavir.6NG037900, Pavir.1NG531000, Pavir.2KG513900, Pavir.3NG262500, Pavir.8NG352900, Pavir.3KG038900, Pavir.3KG167500, Pavir.2KG531900,
Pavir.5KG444500, Pavir.J183200, Pavir.2NG112300, Pavir.9NG444900, Pavir.J022000, Pavir.8NG090100, Pavir.4NG196200, Pavir.1KG256500, Pavir.8KG309400, Pavir.8NG156900, Pavir.7NG279000, Pavir.6NG145700, Pavir.3KG454200, Pavir.9NG544600, Pavir.5KG743400, Pavir.3KG167200, Pavir.5NG307600, Pavir.2NG072100, Pavir.6KG167700, Pavir.9KG571000, Pavir.9NG209100, Pavir.5NG427700, Pavir.7NG312400, Pavir.4KG297600, Pavir.6KG058400,
Pavir.1NG493500, Pavir.5KG384100, Pavir.9KG345900, Pavir.2KG395800, Pavir.1KG183500, Pavir.2NG514300, Pavir.3KG231200, Pavir.7KG311500, Pavir.6NG173800, Pavir.3NG274800, Pavir.1NG335100, Pavir.1KG120600, Pavir.8NG003700, Pavir.7NG415600, Pavir.3NG013300, Pavir.2KG463300, Pavir.9NG659400, Pavir.3NG155500, Pavir.8KG385300, Pavir.3NG221900, Pavir.6NG271100, Pavir.4NG138900, Pavir.2NG014300, Pavir.2NG614700, Pavir.3NG206300,
Pavir.J577200, Pavir.6NG207800, Pavir.7NG383900, Pavir.9NG443400, Pavir.6KG163800, Pavir.1KG350400, Pavir.3KG433800, Pavir.7NG426500, Pavir.8KG217200, Pavir.J469600, Pavir.2NG169900, Pavir.1NG557500, Pavir.8KG132000, Pavir.8NG105000, Pavir.8KG235400, Pavir.4KG146000, Pavir.2NG612800, Pavir.J689700, Pavir.8KG019500, Pavir.7NG086000, Pavir.5NG502400, Pavir.2NG100900, Pavir.7NG291200, Pavir.9NG140700, Pavir.9KG286300,
Pavir.J112200, Pavir.8KG153100, Pavir.9NG725700, Pavir.8KG191000, Pavir.5KG197900, Pavir.2NG651600, Pavir.2KG333900, Pavir.2KG494200, Pavir.J674300, Pavir.3NG217500, Pavir.3KG462300, Pavir.5NG058100, Pavir.4NG113000, Pavir.9KG208400, Pavir.3KG234600, Pavir.2KG403200, Pavir.1KG410700, Pavir.J614500, Pavir.7KG173700, Pavir.3NG244900, Pavir.8NG291600, Pavir.6KG174500, Pavir.1KG103100, Pavir.7KG091200, Pavir.6KG379600,
Pavir.3KG037500, Pavir.7KG402700, Pavir.2KG582900, Pavir.J439600, Pavir.J579000, Pavir.9KG564600, Pavir.9KG234100, Pavir.3NG074200, Pavir.2KG448000, Pavir.5NG305800, Pavir.9KG256000, Pavir.5NG322000, Pavir.8KG226100, Pavir.J484600, Pavir.7NG427900, Pavir.5NG118900, Pavir.8NG061000, Pavir.3NG067600, Pavir.9KG159100, Pavir.1NG039900, Pavir.9NG746700, Pavir.3KG116900, Pavir.9KG208500, Pavir.3KG119200, Pavir.3NG284900,
Pavir.8NG208600, Pavir.9KG162200, Pavir.5NG553900, Pavir.9NG399800, Pavir.4KG261300, Pavir.2NG207500, Pavir.1KG090700, Pavir.6KG303900, Pavir.5NG005800, Pavir.7KG322300, Pavir.2NG022000, Pavir.1NG085300, Pavir.J192800, Pavir.2NG539200, Pavir.6KG154000, Pavir.5NG502100, Pavir.6NG083800, Pavir.9KG463400, Pavir.9NG474100, Pavir.2KG135400, Pavir.7KG392400, Pavir.5KG380400, Pavir.8KG337700, Pavir.9KG077600, Pavir.5KG362700,
Pavir.6NG364900, Pavir.5NG290800, Pavir.3NG116300, Pavir.5KG523200, Pavir.4KG291800, Pavir.2NG257000, Pavir.7KG269600, Pavir.J203100, Pavir.1NG034500, Pavir.1NG180700, Pavir.6NG321300, Pavir.5KG008300, Pavir.9NG017800, Pavir.6NG020000, Pavir.8KG126100, Pavir.9NG425600, Pavir.7NG202200, Pavir.1KG536700, Pavir.1NG485900, Pavir.5NG023300, Pavir.6KG076700, Pavir.6NG080900, Pavir.9KG555600, Pavir.5KG238300, Pavir.2KG459800,
Pavir.7KG115300, Pavir.5NG466200, Pavir.6NG259600, Pavir.7KG005600, Pavir.8KG240700, Pavir.2NG186600, Pavir.3NG151600, Pavir.2NG294500, Pavir.9NG723900, Pavir.2NG444800, Pavir.J597400, Pavir.9KG015000, Pavir.9NG055800, Pavir.3KG081600, Pavir.2KG482700, Pavir.2KG008000, Pavir.3KG075200, Pavir.3KG224300, Pavir.6NG324200, Pavir.3KG156300, Pavir.2NG625900, Pavir.2KG206600, Pavir.5NG413800, Pavir.7NG231600, Pavir.9NG021300,
Pavir.2KG017900, Pavir.6NG065000, Pavir.J314200, Pavir.1NG530400, Pavir.3NG147300, Pavir.5NG001600, Pavir.5KG295200, Pavir.9NG217600, Pavir.5KG293500, Pavir.2NG481300, Pavir.9NG684000, Pavir.4KG281500, Pavir.9NG585200, Pavir.5KG095400, Pavir.3NG134400, Pavir.9NG716300, Pavir.9NG789400, Pavir.1NG107600, Pavir.J745000, Pavir.5KG047700, Pavir.5KG092100, Pavir.9NG550800, Pavir.3KG267600, Pavir.5KG179200, Pavir.2NG203200,
Pavir.5KG522900, Pavir.5NG372000, Pavir.J629200, Pavir.8KG383400, Pavir.3KG268500, Pavir.2NG133000, Pavir.8NG176800, Pavir.2NG228100, Pavir.1KG236000, Pavir.5NG520100, Pavir.5KG128300, Pavir.2KG019400, Pavir.2KG540100, Pavir.6NG165100, Pavir.7NG269000, Pavir.7NG149000, Pavir.1NG489000, Pavir.6NG116400, Pavir.5NG576700, Pavir.8KG114400, Pavir.4NG107000, Pavir.9KG205100, Pavir.8NG203700, Pavir.J452600, Pavir.9NG177500,
Pavir.5KG130000, Pavir.8KG349700, Pavir.4NG019600, Pavir.6KG069000, Pavir.1NG010800, Pavir.2KG084400, Pavir.2KG210300, Pavir.6KG271500, Pavir.2NG218000, Pavir.5KG325800, Pavir.6NG250400, Pavir.3KG137000, Pavir.1NG249800, Pavir.7KG183500, Pavir.8KG134200, Pavir.6KG077000, Pavir.9KG273000, Pavir.5KG776700, Pavir.J718500, Pavir.8KG186700, Pavir.7NG028300, Pavir.4KG265900, Pavir.2KG540600, Pavir.2NG609600, Pavir.1KG390300,
Pavir.6KG307100, Pavir.1NG357100, Pavir.9NG722400, Pavir.3NG011500, Pavir.5KG496400, Pavir.2KG291400, Pavir.2NG189300, Pavir.7KG057100, Pavir.3KG480200, Pavir.5NG069700, Pavir.5KG052200, Pavir.8NG241000, Pavir.8KG023800, Pavir.J131200, Pavir.4KG195700, Pavir.6NG262000, Pavir.4NG203300, Pavir.1NG057700, Pavir.8KG020000, Pavir.2NG149200, Pavir.5KG765900, Pavir.7KG339400, Pavir.9NG000200, Pavir.9NG486800, Pavir.5KG127700,
Pavir.1NG307100, Pavir.J679000, Pavir.6KG274100, Pavir.7KG347300, Pavir.8NG328500, Pavir.4KG061100, Pavir.5NG062700, Pavir.1KG331300, Pavir.5KG321200, Pavir.1NG476100, Pavir.6NG005200, Pavir.2NG519600, Pavir.1NG359900, Pavir.5NG048300, Pavir.J590800, Pavir.8NG239700, Pavir.1KG366400, Pavir.1KG257900, Pavir.8KG223400, Pavir.1KG218500, Pavir.J153800, Pavir.7NG308200, Pavir.9KG098800, Pavir.2NG047400, Pavir.J122600,
Pavir.9NG752400, Pavir.3NG005100, Pavir.1KG247700, Pavir.4KG376700, Pavir.7KG244000, Pavir.5KG114600, Pavir.2KG355200, Pavir.3KG204400, Pavir.1NG172900, Pavir.3NG046200, Pavir.3NG273900, Pavir.9NG571300, Pavir.5NG262600, Pavir.J009600, Pavir.2NG588300, Pavir.5NG314600, Pavir.9NG205700, Pavir.6NG133200, Pavir.8NG060800, Pavir.7KG401600, Pavir.6NG013600, Pavir.3NG163200, Pavir.1KG345500, Pavir.6KG316800, Pavir.4KG085300,
Pavir.4NG106600, Pavir.3KG038800, Pavir.J206600, Pavir.9NG466600, Pavir.9NG690000, Pavir.7NG431000, Pavir.J168200, Pavir.1NG234400, Pavir.7KG102800, Pavir.J676100, Pavir.1KG249400, Pavir.1NG034400, Pavir.J163400, Pavir.8KG253200, Pavir.2NG246900, Pavir.5KG393600, Pavir.4KG133100, Pavir.3KG448400, Pavir.5KG424200, Pavir.5NG395100, Pavir.9NG221400, Pavir.2NG138900, Pavir.9KG095600, Pavir.3NG295200, Pavir.2NG068500,
Pavir.J068700, Pavir.9KG626700, Pavir.2KG468800, Pavir.5KG119600, Pavir.9NG670900, Pavir.4KG125200, Pavir.5KG623500, Pavir.3KG039200, Pavir.7KG173600, Pavir.9KG035500, Pavir.2NG632900, Pavir.J585700, Pavir.8NG346400, Pavir.1KG537600, Pavir.9NG257400, Pavir.2KG132500, Pavir.1KG090600, Pavir.9NG324800, Pavir.4KG182000, Pavir.5KG556800, Pavir.5KG592800, Pavir.7NG186400, Pavir.3NG265800, Pavir.1NG089300, Pavir.5NG629700,
Pavir.5KG681600, Pavir.6KG265400, Pavir.5NG469500, Pavir.9NG833300, Pavir.J444500, Pavir.8KG196300, Pavir.3NG208800, Pavir.2NG212700, Pavir.6NG354100, Pavir.2KG112400, Pavir.4NG135100, Pavir.6KG182700, Pavir.4KG242600, Pavir.6KG113100, Pavir.6NG229100, Pavir.9NG090400, Pavir.5NG348700, Pavir.6KG319600, Pavir.9NG070400, Pavir.6NG055800, Pavir.6NG287500, Pavir.2KG097300, Pavir.3KG063400, Pavir.7KG218500, Pavir.1NG202300,
Pavir.1KG116800, Pavir.J440600, Pavir.2NG649600, Pavir.7KG301300, Pavir.3KG554000, Pavir.2NG527200, Pavir.7NG358800, Pavir.1NG183400, Pavir.2NG437600, Pavir.2NG124700, Pavir.3NG300100, Pavir.2KG393000, Pavir.8KG130000, Pavir.1NG103900, Pavir.J175700, Pavir.7KG101600, Pavir.7NG208000, Pavir.9NG374100, Pavir.2KG232100, Pavir.7NG189400, Pavir.2KG365500, Pavir.1NG307900, Pavir.2KG467200, Pavir.3NG304300, Pavir.9NG785600,
Pavir.2NG531600, Pavir.2NG181100, Pavir.1NG496800, Pavir.4KG393800, Pavir.1NG227700, Pavir.8NG088000, Pavir.2NG568000, Pavir.J574300, Pavir.3KG535700, Pavir.1NG103200, Pavir.5KG755100, Pavir.9KG384200, Pavir.8NG123600, Pavir.1NG049600, Pavir.2KG478400, Pavir.3NG186700, Pavir.3KG248000, Pavir.2NG581100, Pavir.4KG321100, Pavir.6KG018700, Pavir.5KG291000, Pavir.3KG049300, Pavir.2KG583400, Pavir.2NG402800, Pavir.3KG561100,
Pavir.5KG287700, Pavir.4NG242700, Pavir.6NG204600, Pavir.1KG244200, Pavir.3KG575600, Pavir.1KG004200, Pavir.3NG113300, Pavir.6KG132500, Pavir.3KG335700, Pavir.8KG378300, Pavir.2NG439500, Pavir.9KG546200, Pavir.2NG392600, Pavir.J689900, Pavir.4KG058800, Pavir.1KG332700, Pavir.7KG055100, Pavir.5NG041100, Pavir.9KG161300, Pavir.5NG231800, Pavir.8KG149200, Pavir.6KG139100, Pavir.1NG167500, Pavir.1KG484600, Pavir.5NG453600,
Pavir.9KG033300, Pavir.2NG330800, Pavir.6KG335100, Pavir.8NG284000, Pavir.6NG072000, Pavir.J213600, Pavir.4KG315700, Pavir.1NG171200, Pavir.5KG026700, Pavir.5KG223400, Pavir.6KG181500, Pavir.8NG250800, Pavir.5NG562400, Pavir.9KG549500, Pavir.3KG504800, Pavir.9NG566000, Pavir.2NG243900, Pavir.9NG146100, Pavir.2KG584600, Pavir.2NG621300, Pavir.1NG417100, Pavir.5KG340900, Pavir.7NG206600, Pavir.8KG128200, Pavir.5NG434500,
Pavir.5KG331300, Pavir.8NG301400, Pavir.J749400, Pavir.8KG189200, Pavir.5NG256400, Pavir.6KG298100, Pavir.7KG284200, Pavir.2KG188400, Pavir.1NG133300, Pavir.9KG117200, Pavir.7NG159500, Pavir.2NG214700, Pavir.6KG083300, Pavir.3KG420200, Pavir.J188600, Pavir.4KG351300, Pavir.8NG080900, Pavir.2NG335400, Pavir.6KG146400, Pavir.9NG036300, Pavir.2KG021300, Pavir.8KG340300, Pavir.2KG532800, Pavir.6KG077800, Pavir.9NG833400,
Pavir.4KG250800, Pavir.1NG467900, Pavir.4KG151800, Pavir.2KG312800, Pavir.3NG166300, Pavir.5KG361500, Pavir.2KG252700, Pavir.J259700, Pavir.8KG220500, Pavir.J780300, Pavir.5NG560500, Pavir.6KG322100, Pavir.2KG183000, Pavir.3KG012600, Pavir.2KG569500, Pavir.5KG531400, Pavir.1NG184600, Pavir.2NG056200, Pavir.J499800, Pavir.9NG664700, Pavir.3KG160600, Pavir.4KG008500, Pavir.6KG305600, Pavir.1KG207200, Pavir.9NG417400,
Pavir.1NG030100, Pavir.5KG226200, Pavir.8KG005900, Pavir.1NG549500, Pavir.2NG471900, Pavir.5KG188400, Pavir.8NG112500, Pavir.7NG266400, Pavir.2KG547800, Pavir.J148200, Pavir.5NG476800, Pavir.5KG048800, Pavir.5KG104700, Pavir.J771600, Pavir.7NG422900, Pavir.5NG338800, Pavir.7KG236100, Pavir.4KG380500, Pavir.J651600, Pavir.3KG478800, Pavir.5NG632100, Pavir.7NG441000, Pavir.5NG417500, Pavir.9NG642700, Pavir.6NG144100,
Pavir.3NG040300, Pavir.9NG500600, Pavir.8NG164300, Pavir.1KG045600, Pavir.6NG236500, Pavir.4NG058100, Pavir.1KG278200, Pavir.4NG203500, Pavir.5KG725300, Pavir.6KG396900, Pavir.2KG573100, Pavir.J673900, Pavir.2KG017800, Pavir.3KG291700, Pavir.7NG442200, Pavir.2KG403300, Pavir.4NG127400, Pavir.7NG403800, Pavir.3KG562600, Pavir.1KG543900, Pavir.1NG308100, Pavir.5KG767700, Pavir.2NG630600, Pavir.7KG051900, Pavir.9NG409100,
Pavir.9NG058600, Pavir.9NG338700, Pavir.7NG377900, Pavir.9NG373300, Pavir.3KG372600, Pavir.4KG212500, Pavir.3KG475400, Pavir.4NG242300, Pavir.9NG634200, Pavir.6NG087100, Pavir.2NG557900, Pavir.5KG251600, Pavir.9NG664100, Pavir.3KG278700, Pavir.9NG087500, Pavir.J650500, Pavir.2KG113500, Pavir.6NG096100, Pavir.5NG226700, Pavir.1NG463000, Pavir.7NG379500, Pavir.1NG238100, Pavir.1KG186000
